Cell wall organisation > hemicellulose > xylan > biosynthesis > xylosyltransferase activities > xylosyltransferase (IRX10)
Secale cereale, MapMan bin assignment (PLAZA 5.0)

Identifier: 21.2.2.1.3.2
Parent bin: Cell wall organisation > hemicellulose > xylan > biosynthesis > xylosyltransferase activities

Genes assigned to this bin (5):
GWHGASIY008674, GWHGASIY017775, GWHGASIY027199, GWHGASIY017773, GWHGASIY017781
